AGORA2 Anaerobacillus macyae DSM 16346: Folate metabolism
Organism: Anaerobacillus macyae DSM 16346
22 reactions and 18 genes.

reaction | equation | compartment | EC | gene rule | PMID
ADCS: 4-amino-4-deoxychorismate synthase | chorismate + L-glutamine => 4-amino-4-deoxychorismate + L-glutamate | cytosol | 2.6.1.85 | AB986_RS19950 or AB986_RS19950 or AB986_RS19945 | -
ADCL: 4-aminobenzoate synthase | 4-amino-4-deoxychorismate => 4-Aminobenzoate + H+ + Pyruvate | cytosol | 4.1.3.38 | AB986_RS19955 | -
DHPS: dihydropteroate synthase | 2-Amino-4-hydroxy-6-hydroxymethyl-7,8-dihydropteridine + 4-Aminobenzoate => Dihydropteroate + H2O | cytosol | 2.5.1.15 | AB986_RS19960 | -
DHFS: dihydrofolate synthase | ATP + Dihydropteroate + L-glutamate => ADP + 7,8-Dihydrofolate + H+ + phosphate | cytosol | 6.3.2.12 | AB986_RS16800 and AB986_RS16800 | -
DHFOR2: dihydrofolate reductase | 7,8-Dihydrofolate + NADP+ <=> Folate + NADPH | cytosol | 1.5.1.3 | AB986_RS04210 or AB986_RS04710 | -
DHFR: Dihydrofolate Reductase | 7,8-Dihydrofolate + H+ + NADPH <=> NADP+ + 5,6,7,8-Tetrahydrofolate | cytosol | 1.5.1.3 | AB986_RS04210 or AB986_RS04710 | -
FPGS_tm: TetrahydrofolateL-glutamate gamma-ligase (ADP-forming) | ATP + L-glutamate + 5,6,7,8-Tetrahydrofolate => ADP + H+ + phosphate + Tetrahydrofolyl-[Glu](2) | cytosol | 6.3.2.17 | AB986_RS16800 and AB986_RS16800 | -
FTHFL: Formate-Tetrahydrofolate Ligase | ATP + Formate + 5,6,7,8-Tetrahydrofolate => 10-Formyltetrahydrofolate + ADP + phosphate | cytosol | 6.3.2.17 | AB986_RS04415 | -
FPGS7: Folylpolyglutamate Synthetase (10Fthf) | 10-Formyltetrahydrofolate + ATP + 4 L-glutamate => 10-formyltetrahydrofolate-[Glu](5) + ADP + 3 H2O + H+ + phosphate | cytosol | 6.3.2.17 | AB986_RS16800 and AB986_RS16800 | -
FTHFD: formyltetrahydrofolate deformylase | 10-Formyltetrahydrofolate + H2O => Formate + H+ + 5,6,7,8-Tetrahydrofolate | cytosol | 3.5.1.10 | AB986_RS14275 | -
MTHFC: Methenyltetrahydrofolate Cyclohydrolase | H2O + 5,10-Methenyltetrahydrofolate <=> 10-Formyltetrahydrofolate + H+ | cytosol | 3.5.4.9 | AB986_RS04415 or (AB986_RS02495 and AB986_RS02495) | -
FOLD3: dihydropteroate synthase | 2-Amino-4-hydroxy-6-hydroxymethyl-7,8-dihydropteridine diphosphate + 4-Aminobenzoate => Dihydropteroate + Diphosphate | cytosol | 2.5.1.15 | AB986_RS19960 | -
AKP1: alkaline phosphatase (Dihydroneopterin) | 7,8-dihydroneopterin 3-triphosphate(4-) + 3 H2O => Dihydroneopterin + 2 H+ + 3 phosphate | cytosol | 3.1.3.1 | AB986_RS12785 or AB986_RS09275 or AB986_RS09075 | -
DHNPA: dihydroneopterin aldolase | Dihydroneopterin => 2-Amino-4-hydroxy-6-hydroxymethyl-7,8-dihydropteridine + glycolaldehyde | cytosol | 4.1.2.25 | AB986_RS19965 | -
HPPK: 2-amino-4-hydroxy-6-hydroxymethyldihydropteridine diphosphokinase | 2-Amino-4-hydroxy-6-hydroxymethyl-7,8-dihydropteridine + ATP => 2-Amino-4-hydroxy-6-hydroxymethyl-7,8-dihydropteridine diphosphate + AMP + H+ | cytosol | 2.7.6.3 | AB986_RS19970 | -
FTHFCL: 5-Formethyltetrahydrofolate Cyclo-Ligase | 5-formyltetrahydrofolate(2-) + ATP => ADP + 5,10-Methenyltetrahydrofolate + phosphate | cytosol | 6.3.3.2 | AB986_RS00295 | -
MTHFD: Methylenetetrahydrofolate Dehydrogenase (NADP) | 5,10-Methylenetetrahydrofolate + NADP+ <=> 5,10-Methenyltetrahydrofolate + NADPH | cytosol | 1.5.1.5 | AB986_RS02495 and AB986_RS02495 | -
METFR: methylenetetrahydrofolate reductase NADPH2 | 5-Methyltetrahydrofolate + NADP+ <=> 2 H+ + 5,10-Methylenetetrahydrofolate + NADPH | cytosol | 1.5.1.20 | AB986_RS00175 | -
r0120: GTP 7, 8-8, 9-Dihydrolase | GTP + H2O => Formamidopyrimidine nucleoside triphosphate | cytosol | 3.5.4.16 | AB986_RS02140 | -
r0775: Formamidopyrimidine Nucleoside Triphosphate 7, 8-8, 9-Dihydrolase | Formamidopyrimidine nucleoside triphosphate + H2O => 2,5-Diaminopyrimidine nucleoside triphosphate + Formate + H+ | cytosol | 3.5.4.16 | AB986_RS02140 | -
r0777: GTP 7, 8-8, 9-Dihydrolase | 2,5-Diaminopyrimidine nucleoside triphosphate => 2,5-Diamino-6-(5-triphosphoryl-3,4-trihydroxy-2-oxopentyl)- amino-4-oxopyrimidine | cytosol | 3.5.4.16 | AB986_RS02140 | -
r0708: 2-Amino-4-Hydroxy-6- (Erythro-1, 2, 3-Trihydroxypropyl) Dihydropteridine Triphosphate 7, 8-8, 9-Dihydrolase | 7,8-dihydroneopterin 3-triphosphate(4-) + H2O => 2,5-Diamino-6-(5-triphosphoryl-3,4-trihydroxy-2-oxopentyl)- amino-4-oxopyrimidine | cytosol | 3.5.4.16 | AB986_RS02140 | -

Genes: AB986_RS19955, AB986_RS19950, AB986_RS19945, AB986_RS12785, AB986_RS09275, AB986_RS09075, AB986_RS04210, AB986_RS04710, AB986_RS16800, AB986_RS19965, AB986_RS19960, AB986_RS00295, AB986_RS14275, AB986_RS04415, AB986_RS19970, AB986_RS00175, AB986_RS02495, AB986_RS02140